Organism: Durio zibethinus
Source: MapMan bin assignment (PLAZA 5.0)

Genes assigned to this bin (3):
- Duzib160G0296
- Duzib192G0027
- Duzib235G0017

MapMan bin: Protein translocation > mitochondrion > inner mitochondrion membrane TIM translocation system > component Tim23
Identifier: 23.2.3.5
Parent bin: Protein translocation > mitochondrion > inner mitochondrion membrane TIM translocation system
